One subsystem of ecModel (Yeast-Species-GEMs, ec_Tetrapisispora_blattae_GEM), a genome-scale metabolic model of Henningerozyma blattae: 13 reactions and 8 genes.

1. 4-amino-4-deoxychorismate synthase, EC 2.6.1.85
   chorismate + L-glutamine → 4-amino-4-deoxychorismate + L-glutamate  (cytoplasm)
   Genes: ABZ1 [I2H948_TETBL]

2. dihydrofolate synthase (No1)
   7,8-dihydropteroate + ATP + L-glutamate + 0.042517 prot_I2H8M5 → ADP + dihydrofolic acid + H+ + phosphate  (cytoplasm)
   Genes: FOL3 [I2H8M5_TETBL]

3. dihydrofolate reductase, EC 1.5.1.3
   dihydrofolic acid + H+ + NADPH → NADP(+) + THF  (cytoplasm)
   Genes: DFR1 [I2GYN0_TETBL]

4. tetrahydrofolate:L-glutamate gamma-ligase (ADP-forming) (No1)
   ATP + L-glutamate + THF + 0.00013889 prot_I2GYM2 → 5,6,7,8-tetrahydrofolyl-L-glutamic acid + ADP + H+ + phosphate  (cytoplasm)
   Genes: MET7 [I2GYM2_TETBL]

5. tetrahydrofolate:L-glutamate gamma-ligase (ADP-forming) (reversible) (No1)
   5,6,7,8-tetrahydrofolyl-L-glutamic acid + ADP + H+ + phosphate + 0.00013889 prot_I2GYM2 → ATP + L-glutamate + THF  (cytoplasm)
   Genes: MET7 [I2GYM2_TETBL]

6. dihydrofolate reductase, EC 1.5.1.3
   dihydrofolic acid + H+ + NADPH → NADP(+) + THF  (mitochondrion)
   Genes: DFR1 [I2GYN0_TETBL]

7. dihydroneopterin aldolase, EC 2.5.1.15, 2.7.6.3, 4.1.2.25
   7,8-dihydroneopterin → 2-amino-6-(hydroxymethyl)-7,8-dihydropteridin-4-ol + glycolaldehyde  (mitochondrion)
   Genes: FOL1 [I2GW57_TETBL]

8. 2-amino-4-hydroxy-6-hydroxymethyldihydropteridine diphosphokinase, EC 2.5.1.15, 2.7.6.3, 4.1.2.25
   2-amino-6-(hydroxymethyl)-7,8-dihydropteridin-4-ol + ATP → (2-amino-4-hydroxy-7,8-dihydropteridin-6-yl)methyl trihydrogen diphosphate + AMP + H+  (mitochondrion)
   Genes: FOL1 [I2GW57_TETBL]

9. dihydropteroate synthase, EC 2.5.1.15, 2.7.6.3, 4.1.2.25
   (2-amino-4-hydroxy-7,8-dihydropteridin-6-yl)methyl trihydrogen diphosphate + 4-aminobenzoate → 7,8-dihydropteroate + diphosphate  (mitochondrion)
   Genes: FOL1 [I2GW57_TETBL]

10. dihydropteroate synthase, EC 2.5.1.15, 2.7.6.3, 4.1.2.25
   2-amino-6-(hydroxymethyl)-7,8-dihydropteridin-4-ol + 4-aminobenzoate → 7,8-dihydropteroate + H2O  (mitochondrion)
   Genes: FOL1 [I2GW57_TETBL]

11. GTP cyclohydrolase I, EC 3.5.4.16
   GTP + H2O → 7,8-dihydroneopterin 3'-triphosphate + formate + H+  (cytoplasm)
   Genes: FOL2 [I2H273_TETBL]

12. alkaline phosphatase (dihydroneopterin) (No1)
   7,8-dihydroneopterin 3'-triphosphate + 3 H2O + 1.2346e-07 prot_I2H8B4 → 7,8-dihydroneopterin + 2 H+ + 3 phosphate  (cytoplasm)
   Genes: PHO8 [I2H8B4_TETBL]

13. GTP cyclohydrolase II, EC 3.5.4.25
   GTP + 3 H2O → 2,5-diamino-4-hydroxy-6-(5-phosphoribosylamino)pyrimidine + diphosphate + formate + 2 H+  (cytoplasm)
   Genes: RIB1 [I2GYD9_TETBL]

Genes: FOL1, ABZ1, DFR1, FOL2, RIB1, PHO8, FOL3, MET7

Subsystem: Folate biosynthesis